F11
Organism: Homo sapiens
Evidence: text mining, prediction, high-throughput screens or automatic expansion of pathway diagrams; not curated as such by hand
Identifier: P03951
Protein name: Coagulation factor XI

Text-mined or predicted regulation:
1. AIRE (Autoimmune regulator) induces transcription of F11 [ExTRI; PMID 22203960, 22883565]
2. DEAF1 (Deformed epidermal autoregulatory factor 1 homolog) induces transcription of F11 [ExTRI; PMID 19668219]
3. HNF4A (Hepatocyte nuclear factor 4-alpha) induces transcription of F11 [GEREDB, PAZAR, DoRothEA confidence D; PMID 11891231]
4. Transcription factors without a cited paper, each regulates transcription of F11: BRF2 [ReMap, DoRothEA confidence D]; CEBPA, CTCF, STAT1 [PAZAR, DoRothEA confidence D]